Organism: Chenopodium quinoa
Source: MapMan bin assignment (MapMan store resource 546)

Genes assigned to this bin (2):
- aur62003634-ra
- aur62017944-ra

MapMan bin: Nucleotide metabolism > deoxynucleotides > biosynthesis > ribonucleoside-diphosphate reductase heterodimer > large subunit
Identifier: 6.3.1.1.1
Parent bin: Nucleotide metabolism > deoxynucleotides > biosynthesis > ribonucleoside-diphosphate reductase heterodimer
